Fatty acid activation in Kitasatospora mediocidica KCTC 9733
Subsystem of EMBL GEMs Kitasatospora mediocidica KCTC 9733, a genome-scale metabolic model of Kitasatospora mediocidica KCTC 9733. It holds 6 reactions and 5 genes.
The model file names no subsystems; reactions are grouped by the subsystem or pathway that their identifiers have in BiGG, VMH, KEGG or MetaCyc, so a group may be only a fragment of its pathway.

- ATP + CoA + Hexadecanoate (n-C16:0) → AMP + Palmitoyl-CoA (n-C16:0CoA) + Diphosphate in the cytosol. Fatty acid  CoA ligase  hexadecanoate (EC 6.2.1.3), encoded by WP_035793922.1 or WP_035795400.1 or WP_035796324.1 or WP_035804590.1 or WP_035806126.1.
- ATP + CoA + Hexadecenoate (n-C16:1) → AMP + Hexadecenoyl-CoA (n-C16:1CoA) + Diphosphate in the cytosol. Fatty acid  CoA ligase  hexadecenoate, encoded by WP_035793922.1 or WP_035795400.1 or WP_035804590.1.
- ATP + CoA + Octadecanoate (n-C18:0) → AMP + Diphosphate + Stearoyl-CoA (n-C18:0CoA) in the cytosol. Fatty acid  CoA ligase  octadecanoate (EC 6.2.1.3), encoded by WP_035793922.1.
- ATP + CoA + Octadecenoate (n-C18:1) → AMP + Octadecenoyl-CoA (n-C18:1CoA) + Diphosphate in the cytosol. Fatty acid  CoA ligase  octadecenoate, encoded by WP_035793922.1 or WP_035795400.1 or WP_035804590.1.
- ATP + CoA + Arachidic acid → AMP + Diphosphate + Arachidyl coenzyme A in the cytosol. Fatty-acid--CoA ligase, encoded by WP_035793922.1.
- ATP + CoA + Octanoate (n-C8:0) → AMP + Octanoyl-CoA (n-C8:0CoA) + Diphosphate in the cytosol. Fatty-acid--CoA ligase (octanoate) (EC 6.2.1.3), encoded by WP_035793922.1.

Genes: WP_035793922.1, WP_035795400.1, WP_035796324.1, WP_035804590.1, WP_035806126.1